Isopentenyl diphosphate biosynthesis via mevalonate pathway in Lachnellula hyalina

Class: Isoprenoid biosynthesis. Proteins placed by automatic annotation (unreviewed entries).

Sub-pathway: isopentenyl diphosphate from (R)-mevalonate
Step 1 of 3: mevalonate kinase (EC 2.7.1.36). Genes: ERG12_0 (LHYA1_G002510, A0A8H8R603)
  (R)-mevalonate + ATP = (R)-5-phosphomevalonate + ADP + H(+) [RHEA:17065]
Step 2 of 3: phosphomevalonate kinase (EC 2.7.4.2). Genes: erg8 (LHYA1_G005714, A0A8H8QZ44)
  (R)-5-phosphomevalonate + ATP = (R)-5-diphosphomevalonate + ADP [RHEA:16341]
Step 3 of 3: diphosphomevalonate decarboxylase (EC 4.1.1.33). Genes: MVD1 (LHYA1_G000618, A0A8H8RAG3)
  (R)-5-diphosphomevalonate + ATP = isopentenyl diphosphate + ADP + CO2 + phosphate [RHEA:23732]

Not placed at a step:
Other members. Genes: Aprt (LHYA1_G000348, A0A8H8RAX4)
